One subsystem of EMBL GEMs Pseudomonas caeni DSM 24390, a genome-scale metabolic model of Pseudomonas caeni DSM 24390: 19 reactions and 24 genes.
The model file names no subsystems; reactions are grouped by the subsystem or pathway that their identifiers have in BiGG, VMH, KEGG or MetaCyc, so a group may be only a fragment of its pathway.

- D-Erythrose 4-phosphate + H2O + Phosphoenolpyruvate → 2-Dehydro-3-deoxy-D-arabino-heptonate 7-phosphate + Phosphate in the cytosol. 3-deoxy-D-arabino-heptulosonate 7-phosphate synthetase (EC 2.5.1.54), encoded by WP_022966423.1 or WP_022967470.1.
- 2-Dehydro-3-deoxy-D-arabino-heptonate 7-phosphate → 3-Dehydroquinate + Phosphate in the cytosol. 3-dehydroquinate synthase (EC 4.2.3.4), encoded by WP_022966080.1.
- 3-Dehydroquinate → 3-Dehydroshikimate + H2O in the cytosol. 3-dehydroquinate dehydratase, irreversible (EC 4.2.1.10), encoded by WP_022966281.1.
- 3-Dehydroshikimate + H+ + NADPH ⇌ NADP+ + Shikimate in the cytosol. Shikimate dehydrogenase (EC 1.1.1.282), encoded by WP_022966166.1.
- ATP + Shikimate → ADP + H+ + Shikimate 5-phosphate in the cytosol. Shikimate kinase (EC 2.7.1.71), encoded by WP_084702587.1.
- Phosphoenolpyruvate + Shikimate 5-phosphate ⇌ 5-O-(1-Carboxyvinyl)-3-phosphoshikimate + Phosphate in the cytosol. 3-phosphoshikimate 1-carboxyvinyltransferase (EC 2.5.1.19), encoded by WP_022965488.1.
- 5-O-(1-Carboxyvinyl)-3-phosphoshikimate → Chorismate + Phosphate in the cytosol. Chorismate synthase (EC 4.2.3.5), encoded by WP_022966777.1.
- Chorismate + L-Glutamine → Anthranilate + L-Glutamate + H+ + Pyruvate in the cytosol. Anthranilate synthase (EC 4.1.3.27), encoded by WP_022966053.1 and WP_022966055.1.
- Anthranilate + 5-Phospho-alpha-D-ribose 1-diphosphate → Diphosphate + N-(5-Phospho-D-ribosyl)anthranilate in the cytosol. Anthranilate phosphoribosyltransferase (EC 2.4.2.18), encoded by WP_022965797.1 or WP_022966052.1.
- N-(5-Phospho-D-ribosyl)anthranilate → 1-(2-Carboxyphenylamino)-1-deoxy-D-ribulose 5-phosphate in the cytosol. Phosphoribosylanthranilate isomerase (irreversible) (EC 5.3.1.24), encoded by WP_022966594.1.
- 1-(2-Carboxyphenylamino)-1-deoxy-D-ribulose 5-phosphate + H+ → C'-(3-Indolyl)-glycerol 3-phosphate + CO2 + H2O in the cytosol. Indole-3-glycerol-phosphate synthase (EC 4.1.1.48), encoded by WP_022966051.1.
- C'-(3-Indolyl)-glycerol 3-phosphate + L-Serine → Glyceraldehyde 3-phosphate + H2O + L-Tryptophan in the cytosol. Tryptophan synthase (indoleglycerol phosphate) (EC 4.2.1.20), encoded by WP_022965861.1 or (WP_022967031.1 and WP_022967032.1).
- C'-(3-Indolyl)-glycerol 3-phosphate → Glyceraldehyde 3-phosphate + Indole in the cytosol. Tryptophan synthase (indoleglycerol phosphate) (EC 4.2.1.20), encoded by WP_022967031.1.
- Indole + L-Serine → H2O + L-Tryptophan in the cytosol. Tryptophan synthase (indole) (EC 4.2.1.20), encoded by WP_022965861.1 or WP_022967032.1.
- 2-Oxoglutarate + L-Phenylalanine ⇌ L-Glutamate + Phenylpyruvate in the cytosol. Phenylalanine transaminase (EC 2.6.1.9), encoded by WP_022965489.1 or WP_022965507.1 or WP_022965609.1 or WP_022965948.1 or WP_022966418.1 or WP_022967251.1.
- 2-Oxoglutarate + L-Tyrosine ⇌ 3-(4-Hydroxyphenyl)pyruvate + L-Glutamate in the cytosol. Tyrosine transaminase (EC 2.6.1.1, 2.6.1.5, 2.6.1.57), encoded by WP_022965489.1 or WP_022965507.1 or WP_022965609.1 or WP_022966418.1 or WP_022967251.1.
- Chorismate → Prephenate in the cytosol. Chorismate mutase (EC 5.4.99.5), encoded by WP_022965490.1.
- NAD+ + Prephenate → 3-(4-Hydroxyphenyl)pyruvate + CO2 + NADH in the cytosol. Prephenate dehydrogenase (EC 1.3.1.12), encoded by WP_022965488.1.
- H+ + Prephenate → CO2 + H2O + Phenylpyruvate in the cytosol. Prephenate dehydratase (EC 4.2.1.91), encoded by WP_022965490.1.

Genes: WP_022965797.1, WP_022966052.1, WP_022966053.1, WP_022966055.1, WP_022965490.1, WP_022966777.1, WP_022966423.1, WP_022967470.1, WP_022966080.1, WP_022966281.1, WP_022966051.1, WP_022965489.1, WP_022965507.1, WP_022965609.1, WP_022965948.1, WP_022966418.1, WP_022967251.1, WP_022965488.1, WP_022966594.1, WP_022966166.1, WP_084702587.1, WP_022965861.1, WP_022967031.1, WP_022967032.1

Subsystem: Tyrosine, Tryptophan, and Phenylalanine Metabolism